Organism: Halalkaliarchaeum desulfuricum. Proteins placed by automatic annotation (unreviewed entries).

Sub-pathway: (R)-mevalonate from acetyl-CoA
Step 3 of 3: hydroxymethylglutaryl-CoA reductase (NADPH) (EC 1.1.1.34). Genes: AArcSl_2743 (A0A343TMN6)
  (R)-mevalonate + 2 NADP(+) + CoA = (3S)-3-hydroxy-3-methylglutaryl-CoA + 2 NADPH + 2 H(+) [RHEA:15989]

Pathway: (R)-mevalonate biosynthesis (metabolic intermediate biosynthesis) in Halalkaliarchaeum desulfuricum.
